KBase model GCF_000017505.1: Pyrimidine metabolism
Organism: Anaeromyxobacter sp. Fw109-5
39 reactions and 38 genes.
The model file names no subsystems; reactions are grouped by the subsystem or pathway that their identifiers have in BiGG, VMH, KEGG or MetaCyc, so a group may be only a fragment of its pathway.

- ATP + CMP + H+ ⇌ ADP + CDP in the cytosol. ATP:CMP phosphotransferase (EC 2.7.4.14, 2.7.4.25), encoded by ANAE109_RS11800. KEGG R00512.
- ATP + CDP ⇌ ADP + CTP in the cytosol. ATP:CDP phosphotransferase (EC 2.7.4.6), encoded by ANAE109_RS11120. KEGG R00570.
- ATP + NH3 + UTP ⇌ ADP + Phosphate + CTP + 2 H+ in the cytosol. UTP:ammonia ligase(ADP-forming) (EC 6.3.4.2), encoded by ANAE109_RS22170. KEGG R00571.
- CTP + trdrd → H2O + dCTP + trdox in the cytosol. 2'-Deoxyuridine 5'-triphosphate:oxydized-thioredoxin 2'-oxidoreductase (EC 1.17.4.2), no gene assigned. KEGG R02022.
- ATP + dCDP ⇌ ADP + dCTP in the cytosol. ATP:dCDP phosphotransferase (EC 2.7.4.6), encoded by ANAE109_RS11120. KEGG R02326.
- NADPH + H+ + trdox ⇌ NADP + trdrd in the cytosol. NADPH:oxidized-thioredoxin oxidoreductase (EC 1.6.4.5, 1.8.1.9), encoded by ANAE109_RS02415 and ANAE109_RS16980 and ANAE109_RS12080 and ANAE109_RS13570 and ANAE109_RS17220. KEGG R02016.
- ATP + H+ + dCMP ⇌ ADP + dCDP in the cytosol. ATP:dCMP phosphotransferase (EC 2.7.4.14, 2.7.4.25), encoded by ANAE109_RS11800. KEGG R01665.
- H2O + dCMP → Phosphate + Deoxycytidine in the cytosol. 2'-Deoxycytidine 5'-monophosphate phosphohydrolase (EC 3.1.3.-, 3.1.3.5), encoded by ANAE109_RS17450. KEGG R01664.
- H2O + H+ + Deoxycytidine → NH3 + Deoxyuridine in the cytosol. Deoxycytidine aminohydrolase (EC 3.5.4.14, 3.5.4.5), encoded by ANAE109_RS03415. KEGG R02485.
- Phosphate + Deoxyuridine ⇌ Uracil + deoxyribose-1-phosphate in the cytosol. deoxyuridine:orthophosphate 2-deoxy-D-ribosyltransferase (EC 2.4.2.1, 2.4.2.23, 2.4.2.3), encoded by ANAE109_RS03405 or ANAE109_RS03400. KEGG R02484.
- Uracil + ribose-5-phosphate → H2O + Pseudouridine 5'-phosphate in the cytosol. uracil hydro-lyase (adding D-ribose 5-phosphate;pseudouridine-5'-phosphate-forming) (EC 3.2.-.-, 4.2.1.70), encoded by (ANAE109_RS21515 and ANAE109_RS11595 and ANAE109_RS05815) or (ANAE109_RS22185 and ANAE109_RS17685 and ANAE109_RS10055 and ANAE109_RS23405 and ANAE109_RS01465 and ANAE109_RS00305 and ANAE109_RS09975 and ANAE109_RS01080). KEGG R01055.
- Uracil + PRPP → PPi + H+ + UMP in the cytosol. UMP:diphosphate phospho-alpha-D-ribosyltransferase (EC 2.4.2.9), encoded by ANAE109_RS11180 and ANAE109_RS00670. KEGG R00966.
- H2O + UMP → Phosphate + Uridine in the cytosol. Uridine 5'-monophosphate phosphohydrolase (EC 3.1.3.5), encoded by ANAE109_RS17450. KEGG R00963.
- Phosphate + Uridine ⇌ Uracil + Ribose 1-phosphate in the cytosol. Uridine:phosphate alpha-D-ribosyltransferase (EC 2.4.2.2, 2.4.2.3), encoded by ANAE109_RS03400. KEGG R01876.
- Phosphate + Cytidine ⇌ Cytosine + Ribose 1-phosphate in the cytosol. Cytidine:orthophosphate alpha-D-ribosyltransferase (EC 2.4.2.2), encoded by ANAE109_RS03400. KEGG R02296.
- GTP + Uridine ⇌ GDP + H+ + UMP in the cytosol. GTP:uridine 5'-phosphotransferase (EC 2.7.1.48), encoded by ANAE109_RS19775. KEGG R00968.
- ATP + Uridine ⇌ ADP + H+ + UMP in the cytosol. ATP:uridine 5'-phosphotransferase (EC 2.7.1.48), encoded by ANAE109_RS19775. KEGG R00964.
- ITP + Uridine ⇌ H+ + IDP + UMP in the cytosol. ITP:uridine 5'-phosphotransferase (EC 2.7.1.48), encoded by ANAE109_RS19775. KEGG R00970.
- ITP + Cytidine ⇌ CMP + H+ + IDP in the cytosol. ITP:cytidine 5'-phosphotransferase (EC 2.7.1.48), encoded by ANAE109_RS11800. KEGG R00962.
- H2O + H+ + Cytidine ⇌ NH3 + Uridine in the cytosol. Cytidine aminohydrolase (EC 3.5.4.5), encoded by ANAE109_RS03415. KEGG R01878.
- H2O + H+ + dCMP → NH3 + dUMP in the cytosol. dCMP aminohydrolase (EC 3.5.4.12), encoded by ANAE109_RS11555. KEGG R01663.
- H2O + dUMP → Phosphate + Deoxyuridine in the cytosol. 2'-Deoxyuridine 5'-monophosphate phosphohydrolase (EC 3.1.3.5), encoded by ANAE109_RS17450 or ANAE109_RS04055. KEGG R02102.
- 5-10-Methylenetetrahydrofolate + dUMP → dTMP + Dihydrofolate in the cytosol. 5,10-Methylenetetrahydrofolate:dUMP C-methyltransferase (EC 2.1.1.45), no gene assigned. KEGG R02101.
- H2O + dTMP → Phosphate + Thymidine in the cytosol. Thymidylate 5'-phosphohydrolase (EC 3.1.3.35, 3.1.3.5), encoded by ANAE109_RS17450. KEGG R01569.
- ATP + H+ + dTMP ⇌ ADP + dTDP in the cytosol. ATP:dTMP phosphotransferase (EC 2.7.4.12, 2.7.4.13, 2.7.4.9), encoded by ANAE109_RS17295 and ANAE109_RS13650 and ANAE109_RS10610. KEGG R02094.
- ATP + dTDP ⇌ ADP + TTP in the cytosol. ATP:dTDP phosphotransferase (EC 2.7.4.6), encoded by ANAE109_RS11120. KEGG R02093.
- PRPP + Orotate → PPi + H+ + Orotidylic acid in the cytosol. Orotidine-5'-phosphate:diphosphate phospho-alpha-D-ribosyl-transferase (EC 2.4.2.10), encoded by ANAE109_RS18935. KEGG R01870.
- H+ + Orotidylic acid → CO2 + UMP in the cytosol. orotidine-5'-phosphate carboxy-lyase (UMP-forming) (EC 4.1.1.23), encoded by ANAE109_RS02450. KEGG R00965.
- H2O + S-Dihydroorotate ⇌ H+ + N-Carbamoyl-L-aspartate in the cytosol. (S)-Dihydroorotate amidohydrolase (EC 3.5.2.3), encoded by ANAE109_RS11170. KEGG R01993.
- H2O + CMP → Phosphate + Cytidine in the cytosol. Cytidine-5'-monophosphate phosphohydrolase (EC 3.1.3.5, 3.1.3.91), encoded by ANAE109_RS17450. KEGG R00511.
- GTP + Cytidine ⇌ GDP + CMP + H+ in the cytosol. GTP:cytidine 5'-phosphotransferase (EC 2.7.1.-, 2.7.1.48), encoded by ANAE109_RS19775. KEGG R00517.
- ATP + Cytidine ⇌ ADP + CMP + H+ in the cytosol. ATP:cytidine 5'-phosphotransferase (EC 2.7.1.-, 2.7.1.213, 2.7.1.48), encoded by ANAE109_RS19775. KEGG R00513.
- UTP + Cytidine ⇌ UDP + CMP + H+ in the cytosol. UTP:cytidine 5'-phosphotransferase (EC 2.7.1.48), encoded by ANAE109_RS19775. KEGG R00516.
- ATP + dUDP ⇌ ADP + dUTP in the cytosol. ATP:dUDP phosphotransferase (EC 2.7.4.6), encoded by ANAE109_RS11120. KEGG R02331.
- H2O + dUTP → PPi + 2 H+ + dUMP in the cytosol. dUTP nucleotidohydrolase (EC 3.6.1.19, 3.6.1.23), encoded by ANAE109_RS05830. KEGG R02100.
- H2O + 2 ATP + L-Glutamine + H2CO3 → 2 ADP + Phosphate + L-Glutamate + 2 H+ + Carbamoylphosphate in the cytosol. hydrogen-carbonate:L-glutamine amido-ligase (ADP-forming, carbamate-phosphorylating) (EC 6.3.5.5), encoded by ANAE109_RS10570 and ANAE109_RS11165. KEGG R00575.
- L-Aspartate + Carbamoylphosphate → Phosphate + H+ + N-Carbamoyl-L-aspartate in the cytosol. Carbamoyl-phosphate:L-aspartate carbamoyltransferase (EC 2.1.3.2), encoded by ANAE109_RS11175. KEGG R01397.
- ATP + UDP ⇌ ADP + UTP in the cytosol. ATP:UDP phosphotransferase (EC 2.7.4.6), encoded by ANAE109_RS11120. KEGG R00156.
- H2O + ATP + L-Glutamine + UTP → ADP + Phosphate + L-Glutamate + CTP + 2 H+ in the cytosol. UTP:L-glutamine amido-ligase (ADP-forming) (EC 6.3.4.2), encoded by ANAE109_RS22170. KEGG R00573.

Genes: ANAE109_RS11800, ANAE109_RS11120, ANAE109_RS17450, ANAE109_RS02450, ANAE109_RS11555, ANAE109_RS18935, ANAE109_RS11170, ANAE109_RS19775, ANAE109_RS21515, ANAE109_RS11595, ANAE109_RS05815, ANAE109_RS22185, ANAE109_RS17685, ANAE109_RS10055, ANAE109_RS23405, ANAE109_RS01465, ANAE109_RS00305, ANAE109_RS09975, ANAE109_RS01080, ANAE109_RS11180, ANAE109_RS00670, ANAE109_RS22170, ANAE109_RS11175, ANAE109_RS10570, ANAE109_RS11165, ANAE109_RS03400, ANAE109_RS03415, ANAE109_RS04055, ANAE109_RS03405, ANAE109_RS05830, ANAE109_RS17295, ANAE109_RS13650, ANAE109_RS10610, ANAE109_RS02415, ANAE109_RS16980, ANAE109_RS12080, ANAE109_RS13570, ANAE109_RS17220